# A0A8I6ASN4
Organism: Rattus norvegicus (translated from human by orthology)
Identifier: A0A8I6ASN4

Regulation collected from pathway and interaction resources:
1. Foxp3 regulates transcription of A0A8I6ASN4 [HTRIdb; PMID 20554955]
2. Binding partners, no direction known: Prnp [HPRD, SPIKE; PMID 15146195, 16713569]